One subsystem of Gut microbiome atlas model msp_1091, a genome-scale metabolic model of unclassified Evtepia (metagenomic species pangenome msp_1091): 3 reactions.
The model file names no subsystems; reactions are grouped by the subsystem or pathway that their identifiers have in BiGG, VMH, KEGG or MetaCyc, so a group may be only a fragment of its pathway.

1. glutathione hydralase (periplasmic), EC 2.3.2.2, 3.4.11.4
   H2O + GSH <-> L-Glutamate + Cys-Gly  (cytosol)

2. membrane alanyl aminopeptidase, EC 3.4.11.2, 3.4.11.1, 3.4.11.23, 3.4.13.3
   H2O + Cys-Gly <-> Glycine + L-Cysteine  (cytosol)

3. S-adenosylmethioninamine:cadaverine 3-aminopropyltransferase, EC 2.5.1.16
   S-Adenosylmethioninamine + Cadaverine -> H+ + 5-Methylthioadenosine + Aminopropylcadaverine  (cytosol)

Subsystem: Glutathione metabolism